# Cell wall organisation > cutin and suberin > alkyl-hydrocinnamate biosynthesis

Organism: Gossypium hirsutum
Source: MapMan bin assignment (PLAZA 5.0)

Cell wall organisation > cutin and suberin > alkyl-hydrocinnamate biosynthesis > feruroyl-coenzyme A transferase (8):
Gohir.A03G054200, Gohir.A05G336400, Gohir.A07G048850, Gohir.A10G070200, Gohir.D03G112800, Gohir.D03G112825, Gohir.D04G074900, Gohir.D10G080900

Identifier: 21.9.2
Parent bin: Cell wall organisation > cutin and suberin
Child terms with annotated genes: Cell wall organisation > cutin and suberin > alkyl-hydrocinnamate biosynthesis > feruroyl-coenzyme A transferase (8)
